A KEGG organism pathway
Organism: Phototrophicus methaneseepsis (Prokaryotes > Bacteria > Chloroflexota > Phototrophicus)
The steps and any description are KEGG's general ones. This genome's genes are matched to them by orthology.

Reactions
  UDP-glucose => UDP-glucuronate. UDP-glucose + H2O + 2 NAD+ <=> UDP-glucuronate + 2 NADH + 2 H+ (R00286, EC 1.1.1.22). Catalysed by UDPglucose 6-dehydrogenase: G4Y79_09100.
  beta-D-Glucuronoside => D-Glucuronate. H2O + beta-D-Glucuronoside <=> D-Glucuronate + Alcohol (R01478, EC 3.2.1.31). Catalysed by beta-glucuronidase: G4Y79_14055.
  L-Gulonate <=> L-Gulono-1,4-lactone. L-Gulono-1,4-lactone + H2O <=> L-Gulonate (R02933, EC 3.1.1.17). Catalysed by gluconolactonase: G4Y79_07345.
  L-Ribulose 5-phosphate <=> D-Xylulose 5-phosphate (R05850, EC 5.1.3.4). Catalysed by L-ribulose-5-phosphate 4-epimerase: G4Y79_00880.
  D-Glucuronolactone <=> D-Glucarate. D-Glucuronolactone + NAD+ + 2 H2O <=> D-Glucarate + NADH + H+ (R02957, EC 1.2.1.3). Catalysed by aldehyde dehydrogenase (NAD+): G4Y79_06815.
  2,5-Dioxopentanoate <=> 2-Oxoglutarate. 2,5-Dioxopentanoate + NADP+ + H2O <=> 2-Oxoglutarate + NADPH + H+ (R00264, EC 1.2.1.26, 1.2.1.3). Catalysed by aldehyde dehydrogenase (NAD+): G4Y79_06815; 2,5-dioxopentanoate dehydrogenase: G4Y79_00665.
  2-Dehydro-3-deoxy-D-xylonate <=> 2,5-Dioxopentanoate. 2-Dehydro-3-deoxy-D-xylonate <=> 2,5-Dioxopentanoate + H2O (R09186, EC 4.2.1.141). Catalysed by 2-dehydro-3-deoxy-D-arabinonate dehydratase: G4Y79_10140.

Name of this pathway: Ascorbate and aldarate metabolism - Phototrophicus methaneseepsis
KEGG pathway pmet00053
Class: Metabolism > Carbohydrate metabolism
